293424.5 (emmamglass/bacterialvaginosis_interactions): genome-scale metabolic model of uncultured Gardnerella sp.
File 293424.5.sbml in the GitHub repository emmamglass/bacterialvaginosis_interactions.

The model has 661 reactions, 729 metabolites and 201 genes. Metabolites by compartment: cytosol 615, extracellular 114.
The model file names no subsystems; reactions are grouped by the subsystem or pathway that their identifiers have in BiGG, VMH, KEGG or MetaCyc, so a group may be only a fragment of its pathway.

Subsystems (reactions, genes):
- Exchange and demand reactions: 115, 0
- Reactions with no subsystem: 110, 26
- Transport: 73, 0
- Fatty acid biosynthesis: 34, 2
- Purine metabolism: 31, 27
- Pyrimidine metabolism: 23, 19
- Cysteine and methionine metabolism: 13, 14
- Lipopolysaccharide biosynthesis: 13, 0
- Pentose phosphate pathway: 10, 11
- Amino sugar and nucleotide sugar metabolism: 10, 5
- Glycine, serine and threonine metabolism: 9, 8
- Phenylalanine, tyrosine and tryptophan biosynthesis: 9, 6
- Peptidoglycan biosynthesis: 8, 6
- Starch and sucrose metabolism: 8, 11
- Glycolysis / Gluconeogenesis: 8, 8
- Porphyrin and chlorophyll metabolism: 7, 6
- Alanine, aspartate and glutamate metabolism: 7, 7
- Phenylalanine metabolism: 6, 6
- Sphingolipid metabolism: 6, 5
- Galactose metabolism: 6, 10
- Nicotinate and nicotinamide metabolism: 5, 4
- Arginine and proline metabolism: 5, 5
- Drug metabolism - other enzymes: 4, 2
- Tyrosine metabolism: 4, 3
- Lysine biosynthesis: 4, 4
- Thiamine metabolism: 4, 2
- Selenocompound metabolism: 4, 8
- Aminobenzoate degradation: 4, 2
- Pantothenate and CoA biosynthesis: 3, 2
- Terpenoid backbone biosynthesis: 3, 3
- Glycerophospholipid metabolism: 3, 1
- Fatty Acid Degradation: 3, 2
- Riboflavin metabolism: 3, 2
- Pyruvate metabolism: 3, 2
- Folate biosynthesis: 3, 2
- Methane metabolism: 3, 3
- Glyoxylate and dicarboxylate metabolism: 3, 1
- D-Alanine metabolism: 3, 2
- Flavonoid biosynthesis: 3, 0
- Flavone and flavonol biosynthesis: 3, 0
- Taurine and hypotaurine metabolism: 3, 0
- D-Glutamine and D-glutamate metabolism: 2, 3
- One carbon pool by folate: 2, 2
- Aminoacyl-tRNA biosynthesis: 2, 3
- Sulfur metabolism: 2, 1
- molybdenum cofactor biosynthesis: 2, 4
- Tryptophan metabolism: 2, 2
- Streptomycin biosynthesis: 2, 2
- Fructose and mannose metabolism: 2, 2
- Vitamin B6 metabolism: 2, 1
- Glycerolipid metabolism: 2, 2
- Biotin metabolism: 2, 2
- Butanoate metabolism: 2, 2
- Glutathione metabolism: 2, 1
- Cyanoamino acid metabolism: 2, 1
- Valine, leucine and isoleucine biosynthesis: 2, 1
- Naphthalene degradation: 2, 1
- Propanoate metabolism: 2, 1
- pyoverdine I biosynthesis: 2, 0
- canavanine degradation: 2, 0
- anhydromuropeptides recycling II: 2, 0
- Ether lipid metabolism: 2, 0
- Valine, leucine and isoleucine degradation: 1, 2
- Histidine metabolism: 1, 1
- lactose degradation II: 1, 4
- Fatty acid elongation: 1, 1
- superpathway of seleno-compound metabolism: 1, 2
- enterobacterial common antigen biosynthesis: 1, 1
- Butirosin and neomycin biosynthesis: 1, 1
- Carbon fixation in photosynthetic organisms: 1, 1
- Ubiquinone and other terpenoid-quinone biosynthesis: 1, 1
- ribose phosphorylation: 1, 1
- Steroid hormone biosynthesis: 1, 1
- Citrate cycle (TCA cycle): 1, 1
- Nitrogen metabolism: 1, 1
- Phenylpropanoid biosynthesis: 1, 1
- Styrene degradation: 1, 1
- Chloroalkane and chloroalkene degradation: 1, 1
- Synthesis and degradation of ketone bodies: 1, 1
- cyanate degradation: 1, 1
- Stilbenoid, diarylheptanoid and gingerol biosynthesis: 1, 0
- formaldehyde assimilation I (serine pathway): 1, 0
- 4-aminophenol degradation: 1, 0
- vanillin biosynthesis I: 1, 0
- superpathway of purine nucleotides de novo biosynthesis II: 1, 0
- assimilatory sulfate reduction II: 1, 0
- quercetin sulfate biosynthesis: 1, 0
- Toluene degradation: 1, 0
- L-methionine biosynthesis IV (archaea): 1, 0
- lotaustralin biosynthesis: 1, 0
- nitrogen fixation II (flavodoxin): 1, 0
- luteolin biosynthesis: 1, 0
- Benzoate degradation: 1, 0
- Biosynthesis of unsaturated fatty acids: 1, 0
- fructoselysine and psicoselysine degradation: 1, 0
- resveratrol degradation: 1, 0
- indole-3-acetate degradation: 1, 0
- xanthohumol biosynthesis: 1, 0
- poly(ribitol phosphate) wall teichoic acid biosynthesis I (B. subtilis): 1, 0
- nitrogen fixation I (ferredoxin): 1, 0
- hydrogen production I: 1, 0
- iron reduction and absorption: 1, 0

Biomass reaction Biomass Reaction: 0.4 Protein biosynthesis + 0.15 RNA transcription + 0.05 DNA replication + 0.05 Lipid + 0.2 Cell Wall polymer + 0.2 Cofactor Pool + 20 H2O + 20 ATP => Biomass + 20 ADP + 20 Phosphate